A KEGG organism pathway
Organism: Brevundimonas sp. AJA228-03 (Prokaryotes > Bacteria > Alphaproteobacteria > Brevundimonas)
The steps and any description are KEGG's general ones. This genome's genes are matched to them by orthology.

## Reactions
D-Glucose 1-phosphate => UDP-glucose. UTP + D-Glucose 1-phosphate <=> Diphosphate + UDP-glucose (R00289, EC 2.7.7.9). Catalysed by UTP--glucose-1-phosphate uridylyltransferase: HZ989_03145.
D-Glucose 1-phosphate <=> D-Glucose 6-phosphate (R08639, EC 5.4.2.2). Catalysed by phosphomannomutase / phosphoglucomutase: HZ989_03855.
D-Glucose => D-Glucose 6-phosphate. ATP + D-Glucose <=> ADP + D-Glucose 6-phosphate (R00299, EC 2.7.1.2). Catalysed by glucokinase: glk (HZ989_14010).
D-Glucose 6-phosphate <=> D-Fructose 6-phosphate (R00771, EC 5.3.1.9). Catalysed by glucose-6-phosphate isomerase: pgi (HZ989_01420).
UDP-glucose + D-Glucose 6-phosphate => alpha,alpha'-Trehalose 6-phosphate. UDP-glucose + alpha-D-Glucose 6-phosphate <=> UDP + alpha,alpha'-Trehalose 6-phosphate (R02737, EC 2.4.1.15). Catalysed by trehalose 6-phosphate synthase: HZ989_04185.
alpha,alpha'-Trehalose 6-phosphate => alpha,alpha-Trehalose. alpha,alpha'-Trehalose 6-phosphate + H2O <=> alpha,alpha-Trehalose + Orthophosphate (R02778, EC 3.1.3.12). Catalysed by trehalose 6-phosphate phosphatase: otsB (HZ989_04175).
Cellobiose => D-Glucose. Cellobiose + H2O <=> 2 D-Glucose (R00306, EC 3.2.1.21). Catalysed by beta-glucosidase: bglX (HZ989_04430), HZ989_13555.
Cellodextrin => Cellobiose + D-Glucose. Cellodextrin + (n-2) H2O <=> (n-2) D-Glucose + Cellobiose (R02887, EC 3.2.1.21). Catalysed by beta-glucosidase: bglX, HZ989_13555.
Starch => D-Glucose. Starch + H2O <=> D-Glucose + Starch (R01790, EC 3.2.1.3). Catalysed by glucoamylase: HZ989_05230.
Maltose => D-Glucose. Maltose + H2O <=> 2 D-Glucose (R00028, EC 3.2.1.20). Catalysed by alpha-glucosidase: HZ989_04420, HZ989_05245, HZ989_05255, HZ989_08255.
Dextrin => D-Glucose. Dextrin + H2O <=> D-Glucose + Dextrin (R01791, EC 3.2.1.3). Catalysed by glucoamylase: HZ989_05230.
Sucrose => D-Glucose + D-Fructose. Sucrose + H2O <=> D-Fructose + D-Glucose (R00801, EC 3.2.1.20). Catalysed by alpha-glucosidase: HZ989_04420, HZ989_05245, HZ989_05255, HZ989_08255.
D-Fructose => D-Fructose 6-phosphate. ATP + D-Fructose <=> ADP + D-Fructose 6-phosphate (R00760, EC 2.7.1.4). Catalysed by fructokinase: HZ989_03755, HZ989_07645.
Sucrose => D-Fructose + Amylose. Sucrose + Amylose <=> D-Fructose + Amylose (R01823, EC 2.4.1.4). Catalysed by amylosucrase: HZ989_07640.
beta-D-Glucoside => D-Glucose. beta-D-Glucoside + H2O <=> D-Glucose + ROH (R03527, EC 3.2.1.21). Catalysed by beta-glucosidase: bglX, HZ989_13555.

The pathway described above: Starch and sucrose metabolism - Brevundimonas sp. AJA228-03
KEGG pathway brea00500
Class: Metabolism > Carbohydrate metabolism
